DNA replication in Blyttiomyces helicus

Class: Genetic information processing. Proteins placed by automatic annotation (unreviewed entries).

Member: ribonucleoside-diphosphate reductase (EC 1.17.4.1). Genes: BDK51DRAFT_18457 (A0A4P9W3P6), BDK51DRAFT_23992 (A0A4P9W4J7), BDK51DRAFT_30590 (A0A4P9WHZ5), BDK51DRAFT_20320 (A0A4P9WJ79), BDK51DRAFT_35463 (A0A4P9WQ32)
  a 2'-deoxyribonucleoside 5'-diphosphate + [thioredoxin]-disulfide + H2O = a ribonucleoside 5'-diphosphate + [thioredoxin]-dithiol [RHEA:23252]
